ecModel_batch (Yeast-Species-GEMs, ec_Zygosaccharomyces_rouxii_GEM): RNA degradation
Organism: Zygosaccharomyces rouxii
8 reactions and 3 genes.

- ATP + D-fructose 6-phosphate => pmet_r_0886 in the cytoplasm. phosphofructokinase (arm), encoded by C5DRF9_ZYGRC or C5DVS9_ZYGRC.
- pmet_r_0886 + 7.7809e-07 prot_C5DRF9 => ADP + D-fructose 1,6-bisphosphate + H+ in the cytoplasm. phosphofructokinase (No1), encoded by C5DRF9_ZYGRC.
- pmet_r_0886 + 7.7809e-07 prot_C5DVS9 => ADP + D-fructose 1,6-bisphosphate + H+ in the cytoplasm. phosphofructokinase (No2), encoded by C5DVS9_ZYGRC.
- ATP + sedoheptulose 7-phosphate => pmet_r_0887 in the cytoplasm. phosphofructokinase (s7p) (arm), encoded by C5DRF9_ZYGRC or C5DVS9_ZYGRC.
- 7.7809e-07 prot_C5DRF9 + pmet_r_0887 => ADP + H+ + sedoheptulose 1,7-bisphosphate in the cytoplasm. phosphofructokinase (s7p) (No1), encoded by C5DRF9_ZYGRC.
- 7.7809e-07 prot_C5DVS9 + pmet_r_0887 => ADP + H+ + sedoheptulose 1,7-bisphosphate in the cytoplasm. phosphofructokinase (s7p) (No2), encoded by C5DVS9_ZYGRC.
- 2-phospho-D-glyceric acid => H2O + phosphoenolpyruvate in the cytoplasm. enolase (EC 4.2.1.11), encoded by C5DTW4_ZYGRC.
- H2O + phosphoenolpyruvate => 2-phospho-D-glyceric acid in the cytoplasm. enolase (reversible) (EC 4.2.1.11), encoded by C5DTW4_ZYGRC.

Genes: C5DTW4_ZYGRC, C5DRF9_ZYGRC, C5DVS9_ZYGRC